A KEGG organism pathway
Organism: Comamonas testosteroni TK102 (Prokaryotes > Bacteria > Betaproteobacteria > Comamonas)
Derived from the reference map by orthology, which does not show that the pathway is active here.
Only part of this genome's gene assignments is listed here.

## Reactions
  L-Asparagine => L-Aspartate. L-Asparagine + H2O <=> L-Aspartate + Ammonia (R00485, EC 3.5.1.1). Catalysed by L-asparaginase: O987_17170.
  3-Cyano-L-alanine => gamma-Glutamyl-beta-cyanoalanine. 3-Cyano-L-alanine + L-Glutamate <=> gamma-Glutamyl-beta-cyanoalanine + H2O (R03970, EC 2.3.2.2). Catalysed by gamma-glutamyltranspeptidase / glutathione hydrolase: O987_07420.
  3-Aminopropiononitrile => gamma-Glutamyl-beta-aminopropiononitrile. 3-Aminopropiononitrile + L-Glutamate <=> gamma-Glutamyl-beta-aminopropiononitrile + H2O (R03971, EC 2.3.2.2). Catalysed by gamma-glutamyltranspeptidase / glutathione hydrolase: O987_07420.
  Glycine <=> L-Serine. 5,10-Methylenetetrahydrofolate + Glycine + H2O <=> Tetrahydrofolate + L-Serine (R00945, EC 2.1.2.1). Catalysed by glycine hydroxymethyltransferase: O987_19295.

Name of this pathway: Cyanoamino acid metabolism - Comamonas testosteroni TK102
KEGG pathway ctes00460
Class: Metabolism > Metabolism of other amino acids
